One subsystem of EMBL GEMs Bacillus filamentosus SGD 14, a genome-scale metabolic model of Bacillus filamentosus SGD 14: 95 reactions and 3 genes.
The model file names no subsystems; reactions are grouped by the subsystem or pathway that their identifiers have in BiGG, VMH, KEGG or MetaCyc, so a group may be only a fragment of its pathway.

reaction | equation | compartment | EC | gene rule | PMID
23cAMP transport via diffusion (extracellular to periplasm) | 2',3'-Cyclic AMP [extracellular space] <=> 2',3'-Cyclic AMP [periplasm] | several | - | - | -
23cCMP transport via diffusion (extracellular to periplasm) | 2',3'-Cyclic CMP [extracellular space] <=> 2',3'-Cyclic CMP [periplasm] | several | - | - | -
23cGMP transport via diffusion (extracellular to periplasm) | 2',3'-Cyclic GMP [extracellular space] <=> 2',3'-Cyclic GMP [periplasm] | several | - | - | -
23cUMP transport via diffusion (extracellular to periplasm) | 2',3'-Cyclic UMP [extracellular space] <=> 2',3'-Cyclic UMP [periplasm] | several | - | - | -
3 hydroxyphenylacetic acid transport via diffusion extracellular to periplasm | 3 Hydroxyphenylacetic acid [extracellular space] <=> 3 Hydroxyphenylacetic acid [periplasm] | several | - | B1B01_RS05900 | -
LalaDgluMdap (tripeptide) transport via diffusion (extracellular to periplasm) | L-alanine-D-glutamate-meso-2,6-diaminoheptanedioate [extracellular space] <=> L-alanine-D-glutamate-meso-2,6-diaminoheptanedioate [periplasm] | several | - | - | -
LalaDgluMdapDala (pentapeptide) transport via diffusion (extracellular to periplasm) | L-alanine-D-glutamate-meso-2,6-diaminoheptanedioate-D-alanine [extracellular space] <=> L-alanine-D-glutamate-meso-2,6-diaminoheptanedioate-D-alanine [periplasm] | several | - | - | -
5-Dehydro-D-gluconate transport via diffusion (extracellular to periplasm) | 5-Dehydro-D-gluconate [extracellular space] <=> 5-Dehydro-D-gluconate [periplasm] | several | - | - | -
Acetoacetate transport via diffusion (extracellular to periplasm) | Acetoacetate [extracellular space] <=> Acetoacetate [periplasm] | several | - | - | -
Acetate transport via diffusion (extracellular to periplasm) | Acetate [extracellular space] <=> Acetate [periplasm] | several | - | motB | -
Adenine transport via diffusion (extracellular to periplasm) | Adenine [extracellular space] <=> Adenine [periplasm] | several | - | - | -
Alpha-ketoglutarate transport via diffusion (extracellular to periplasm) | 2-Oxoglutarate [extracellular space] <=> 2-Oxoglutarate [periplasm] | several | - | - | -
L-alanine transport via diffusion (extracellular to periplasm) | L-Alanine [extracellular space] <=> L-Alanine [periplasm] | several | - | - | -
GlcNAc-anhMurNAc transport via diffusion (extracellular to periplasm) | N-Acetyl-D-glucosamine(anhydrous)N-Acetylmuramic acid [extracellular space] <=> N-Acetyl-D-glucosamine(anhydrous)N-Acetylmuramic acid [periplasm] | several | - | - | -
L-asparagine transport via diffusion (extracellular to periplasm) | L-Asparagine [extracellular space] <=> L-Asparagine [periplasm] | several | - | - | -
Beta-alanine transport via diffusion (extracellular to periplasm) | Beta-Alanine [extracellular space] <=> Beta-Alanine [periplasm] | several | - | - | -
Butanesulfonate transport via diffusion (extracellular to periplasm) | Butanesulfonate [extracellular space] <=> Butanesulfonate [periplasm] | several | - | motB | -
Butyrate transport via diffusion (extracellular to periplasm) | Butyrate (n-C4:0) [extracellular space] <=> Butyrate (n-C4:0) [periplasm] | several | - | motB | -
Calcium (Ca+2) transport via diffusion (extracellular to periplasm) | Calcium [extracellular space] <=> Calcium [periplasm] | several | 3.6.3.8 | motB | -
Cadmium (Cd+2) transport via diffusion (extracellular to periplasm) | Cadmium [extracellular space] <=> Cadmium [periplasm] | several | - | motB | -
Citrate transport via diffusion (extracellular to periplasm) | Citrate [extracellular space] <=> Citrate [periplasm] | several | - | - | -
Chloride (Cl-1) transport via diffusion (extracellular to periplasm) | Chloride [extracellular space] <=> Chloride [periplasm] | several | - | motB | -
CO2 transport via diffusion (extracellular to periplasm) | CO2 [extracellular space] <=> CO2 [periplasm] | several | - | motB | -
Cobalt (Co+2) transport via diffusion (extracellular to periplasm) | Co2+ [extracellular space] <=> Co2+ [periplasm] | several | - | motB | -
L-carnitine transport via diffusion (extracellular to periplasm) | L-Carnitine [extracellular space] <=> L-Carnitine [periplasm] | several | - | - | -
Copper (Cu+2) transport via diffusion (extracellular to periplasm) | Cu2+ [extracellular space] <=> Cu2+ [periplasm] | several | - | motB | -
Copper (Cu+1) transport via diffusion (extracellular to periplasm) | Cu+ [extracellular space] <=> Cu+ [periplasm] | several | - | motB | -
Cytidine transport via diffusion (extracellular to periplasm) | Cytidine [extracellular space] <=> Cytidine [periplasm] | several | - | - | -
D-arabinose transport via diffusion (extracellular to periplasm) | D Arabinose [extracellular space] <=> D Arabinose [periplasm] | several | - | B1B01_RS05900 | -
2-dehydro-3-deoxy-D-gluconate transport via diffusion (extracellular to periplasm) | 2-Dehydro-3-deoxy-D-gluconate [extracellular space] <=> 2-Dehydro-3-deoxy-D-gluconate [periplasm] | several | - | - | -
D-serine transport via diffusion (extracellular to periplasm) | D-Serine [extracellular space] <=> D-Serine [periplasm] | several | - | - | -
Ethanesulfonate transport via diffusion (extracellular to periplasm) | Ethanesulfonate [extracellular space] <=> Ethanesulfonate [periplasm] | several | - | motB | -
Ethanol transport via diffusion (extracellular to periplasm) | Ethanol [extracellular space] <=> Ethanol [periplasm] | several | - | motB | -
Iron (II) transport via diffusion (extracellular to periplasm) | Fe2+ [extracellular space] <=> Fe2+ [periplasm] | several | - | motB | -
Iron (III) transport via diffusion (extracellular to periplasm) | Fe3+ [extracellular space] <=> Fe3+ [periplasm] | several | - | motB | -
Formate transport via diffusion (extracellular to periplasm) | Formate [extracellular space] <=> Formate [periplasm] | several | - | motB | -
Fructoselysine transporter via diffusion (extracellular) | Fructoselysine [extracellular space] <=> Fructoselysine [periplasm] | several | - | - | -
D-fructose transport via diffusion (extracellular to periplasm) | D-Fructose [extracellular space] <=> D-Fructose [periplasm] | several | - | - | -
Fumarate transport via diffusion (extracellular to periplasm) | Fumarate [extracellular space] <=> Fumarate [periplasm] | several | - | - | -
L-galactonate transport via diffusion (extracellular to periplasm) | L-Galactonate [extracellular space] <=> L-Galactonate [periplasm] | several | - | - | -
D-galactonate transport via diffusion (extracellular to periplasm) | D-Galactonate [extracellular space] <=> D-Galactonate [periplasm] | several | - | - | -
D-galactarte transport via diffusion (extracellular to periplasm) | D-Galactarate [extracellular space] <=> D-Galactarate [periplasm] | several | - | - | -
Gamma-butyrobetaine transport via diffusion (extracellular to periplasm) | Gamma-butyrobetaine [extracellular space] <=> Gamma-butyrobetaine [periplasm] | several | - | - | -
D-glucarate transport via diffusion (extracellular to periplasm) | D-Glucarate [extracellular space] <=> D-Glucarate [periplasm] | several | - | - | -
D-glucuronat transport via diffusion (extracellular to periplasm) | D-Glucuronate [extracellular space] <=> D-Glucuronate [periplasm] | several | - | motB | -
L-glutamine transport via diffusion (extracellular to periplasm) | L-Glutamine [extracellular space] <=> L-Glutamine [periplasm] | several | - | - | -
D-glycerate transport via diffusion (extracellular to periplasm) | (R)-Glycerate [extracellular space] <=> (R)-Glycerate [periplasm] | several | - | - | -
Glycerol transport via diffusion (extracellular to periplasm) | Glycerol [extracellular space] <=> Glycerol [periplasm] | several | - | motB | -
Glycine transport via diffusion (extracellular to periplasm) | Glycine [extracellular space] <=> Glycine [periplasm] | several | - | - | -
H2O transport via diffusion (extracellular to periplasm) | H2O [extracellular space] <=> H2O [periplasm] | several | - | motB (can also be spontaneous) | -
Hydrogen transport via diffusion (extracellular to periplasm) | H2 [extracellular space] <=> H2 [periplasm] | several | - | motB | -
Proton transport via diffusion (extracellular to periplasm) | H+ [extracellular space] <=> H+ [periplasm] | several | - | motB | -
Hexanoate transport via diffusion (extracellular to periplasm) | Hexanoate (n-C6:0) [extracellular space] <=> Hexanoate (n-C6:0) [periplasm] | several | - | - | -
Hypoxanthine transport via diffusion (extracellular to periplasm) | Hypoxanthine [extracellular space] <=> Hypoxanthine [periplasm] | several | - | motB | -
Citrate transport via diffusion extracellular to periplasm | Isocitrate [extracellular space] <=> Isocitrate [periplasm] | several | - | - | -
L-idonate transport via diffusion (extracellular to periplasm) | L-Idonate [extracellular space] <=> L-Idonate [periplasm] | several | - | - | -
L-isoleucine transport via diffusion (extracellular to periplasm) | L-Isoleucine [extracellular space] <=> L-Isoleucine [periplasm] | several | - | motB | -
Inositol transport via diffusion (extracellular to periplasm) | Myo-Inositol [extracellular space] <=> Myo-Inositol [periplasm] | several | - | - | -
Isethionate transport via diffusion (extracellular to periplasm) | Isethionic acid [extracellular space] <=> Isethionic acid [periplasm] | several | - | motB | -
Potassium transport via diffusion (extracellular to periplasm) | Potassium [extracellular space] <=> Potassium [periplasm] | several | - | motB | -
L-alanyl-L-glutamate transport via diffusion (extracellular to periplasm) | L-alanine-L-glutamate [extracellular space] <=> L-alanine-L-glutamate [periplasm] | several | - | - | -
L-leucine transport via diffusion (extracellular to periplasm) | L-Leucine [extracellular space] <=> L-Leucine [periplasm] | several | - | motB | -
L-lysine transport via diffusion (extracellular to periplasm) | L-Lysine [extracellular space] <=> L-Lysine [periplasm] | several | - | motB | -
D-Malate transport via diffusion (extracellular to periplasm) | D-Malate [extracellular space] <=> D-Malate [periplasm] | several | - | - | -
Malate transport via diffusion (extracellular to periplasm) | L-Malate [extracellular space] <=> L-Malate [periplasm] | several | - | - | -
Melibiose transport via diffusion (extracellular to periplasm) | Melibiose [extracellular space] <=> Melibiose [periplasm] | several | - | - | -
Methanol transport via diffusion (extracellular to periplasm) | Methanol [extracellular space] <=> Methanol [periplasm] | several | - | motB | -
Magnesium (Mg+2) transport via diffusion (extracellular to periplasm) | Magnesium [extracellular space] <=> Magnesium [periplasm] | several | - | motB | -
Mannitol transport via diffusion (extracellular to periplasm) | D-Mannitol [extracellular space] <=> D-Mannitol [periplasm] | several | - | - | -
Manganese (Mn+2) transport via diffusion (extracellular to periplasm) | Mn2+ [extracellular space] <=> Mn2+ [periplasm] | several | - | motB | -
Sodium transport via diffusion (extracellular to periplasm) | Sodium [extracellular space] <=> Sodium [periplasm] | several | - | motB | -
Ammonia transport via diffusion (extracellular to periplasm) | Ammonium [extracellular space] <=> Ammonium [periplasm] | several | - | motB (can also be spontaneous) | -
Nickel transport via diffusion (extracellular to periplasm) | Nickel [extracellular space] <=> Nickel [periplasm] | several | - | motB | -
Nitrite transport via diffusion (extracellular to periplasm) | Nitrite [extracellular space] <=> Nitrite [periplasm] | several | - | motB | -
Nitrate transport via diffusion (extracellular to periplasm) | Nitrate [extracellular space] <=> Nitrate [periplasm] | several | - | motB | -
Oxaloacetate transport via diffusion extracellular to periplasm | Oxaloacetate [extracellular space] <=> Oxaloacetate [periplasm] | several | 5.3.2.2 | - | -
Orotate transport via diffusion (extracellular to periplasm) | Orotate [extracellular space] <=> Orotate [periplasm] | several | - | - | -
Phosphate transport via diffusion (extracellular to periplasm) | Phosphate [extracellular space] <=> Phosphate [periplasm] | several | - | motB | -
Propionate transport via diffusion | Propionate (n-C3:0) [extracellular space] <=> Propionate (n-C3:0) [periplasm] | several | - | motB | -
L-Prolinylglycine transport via diffusion (extracellular to periplasm) | L-Prolinylglycine [extracellular space] <=> L-Prolinylglycine [periplasm] | several | - | - | -
Putrescine transport via diffusion (extracellular to periplasm) | Putrescine [extracellular space] <=> Putrescine [periplasm] | several | - | - | -
Pyruvate transport via diffusion (extracellular to periplasm) | Pyruvate [extracellular space] <=> Pyruvate [periplasm] | several | - | motB | -
Raffinose transport transport via diffusion extracellular to periplasm | Raffinose [extracellular space] <=> Raffinose [periplasm] | several | - | B1B01_RS05900 | -
Ribose transport via diffusion (extracellular to periplasm) | D-Ribose [extracellular space] <=> D-Ribose [periplasm] | several | - | - | -
Sulfate transport via diffusion (extracellular to periplasm) | Sulfate [extracellular space] <=> Sulfate [periplasm] | several | - | motB | -
Spermidine transport via diffusion (extracellular to periplasm) | Spermidine [extracellular space] <=> Spermidine [periplasm] | several | - | - | -
Succinate transport via diffusion (extracellular to periplasm) | Succinate [extracellular space] <=> Succinate [periplasm] | several | - | - | -
Sucrose transport transport via diffusion (extracellular to periplasm) | Sucrose [extracellular space] <=> Sucrose [periplasm] | several | - | - | -
Sucrose transport via permease | Sucrose [periplasm] => Sucrose [cytosol] | several | - | B1B01_RS08830 | -
Sulfoaceate transport via diffusion (extracellular to periplasm) | Sulfoacetate [extracellular space] <=> Sulfoacetate [periplasm] | several | - | motB | -
UMP transport via diffusion (extracellular to periplasm) | UMP [extracellular space] <=> UMP [periplasm] | several | - | - | -
L-valine transport via diffusion (extracellular to periplasm) | L-Valine [extracellular space] <=> L-Valine [periplasm] | several | - | motB | -
D-xylose transport via diffusion (extracellular to periplasm) | D-Xylose [extracellular space] <=> D-Xylose [periplasm] | several | - | - | -
L-xylulose transport via diffusion (extracellular to periplasm) | L-Xylulose [extracellular space] <=> L-Xylulose [periplasm] | several | - | - | -
Zinc (Zn+2) transport via diffusion (extracellular to periplasm) | Zinc [extracellular space] <=> Zinc [periplasm] | several | - | motB | -

Subsystem: Transport, Outer Membrane Porin